Carbohydrate-active enzymes of one genome, by CAZy family (locus or protein name [GenBank protein]).
Glycoside Hydrolases (GH) in 8 proteins; GlycosylTransferases (GT) in 14 proteins; Carbohydrate Esterases (CE) in 1 proteins; Carbohydrate-Binding Modules (CBM) in 3 proteins

GH3
  KUI_0891 [AFN35964.1]
GH23+CBM50
  KUI_1375 (MltD) [AFN36425.1]
GH31
  KUI_1288 [AFN36340.1]
GH102
  KUI_0243 [AFN35344.1]
GH103
  KUI_0551 [AFN35636.1]
GHnc
  KUI_0861 [AFN35935.1]
  KUI_1111 (Virb1) [AFN36176.1]
  KUI_0819 [AFN35893.1]
GT1
  KUI_0620 [AFN35703.1]
GT4
  KUI_0413 [AFN35500.1]
  KUI_0417 [AFN35504.1]
  KUI_0409 [AFN35496.1]
GT9
  KUI_0730 (WaaF) [AFN35810.1]
  KUI_0851 (WaaQ) [AFN35925.1]
  KUI_0051 (WaaC) [AFN35156.1]
GT19
  KUI_0807 (LpxB) [AFN35881.1]
GT28
  KUI_1300 (MurG) [AFN36352.1]
GT30
  KUI_0052 (WaaA) [AFN35157.1]
GT51
  KUI_1496 [AFN36538.1]
GT119
  KUI_1301 (FtsW) [AFN36353.1]
  KUI_0190 (MrdB) [AFN35291.1]
GT121
  KUI_1243 [AFN36302.1]
CE11
  KUI_1294 (LpxC) [AFN36346.1]
CBM50
  KUI_0942 [AFN36014.1]
  KUI_0329 [AFN35423.1]

This is Taylorella equigenitalis ATCC 35865.